Transport in Thermus amyloliquefaciens YIM 77409
Subsystem of EMBL GEMs Thermus amyloliquefaciens YIM 77409, a genome-scale metabolic model of Thermus amyloliquefaciens YIM 77409. It holds 38 reactions and 19 genes.
The model file names no subsystems; reactions are grouped by the subsystem or pathway that their identifiers have in BiGG, VMH, KEGG or MetaCyc, so a group may be only a fragment of its pathway.

1. 3  AMP transport inout via proton symport
   3'-AMP [extracellular space] + H+ [extracellular space] <=> H+ [cytosol] + 3'-AMP [cytosol]

2. 3  CMP transport in via proton symport
   3'-cmp [extracellular space] + H+ [extracellular space] <=> H+ [cytosol] + 3'-cmp [cytosol]

3. Guanosine 3  phsophate transport inout via proton symport
   3'-GMP [extracellular space] + H+ [extracellular space] <=> H+ [cytosol] + 3'-GMP [cytosol]

4. 3  UMP transport in via proton symport
   3'-UMP [extracellular space] + H+ [extracellular space] <=> H+ [cytosol] + 3'-UMP [cytosol]

5. 4-hydroxy-L-threonine transport
   4-Hydroxy-L-threonine [extracellular space] <=> 4-Hydroxy-L-threonine [periplasm]

6. 4 aminobenzoate extracellular to cytosol
   4-Aminobenzoate [extracellular space] <=> 4-Aminobenzoate [cytosol]

7. L asparagine reversible transport via proton symport
   L-Asparagine [extracellular space] + H+ [extracellular space] <=> L-Asparagine [cytosol] + H+ [cytosol]

8. Calcium efflux  via ABC system, EC 3.6.3, 3.6.3.8
   ATP [cytosol] + Calcium [cytosol] + H2O [cytosol] => ADP [cytosol] + H+ [cytosol] + Phosphate [cytosol] + Calcium [extracellular space]
   Genes: WP_038056533.1

9. Chloride transport via proton antiport (2:1) (periplasm)
   H+ [cytosol] + 2 Chloride [extracellular space] <=> 2 Chloride [cytosol] + H+ [extracellular space]

10. Copper export via ATPase, EC 3.6.3.4
   ATP [cytosol] + Cu2+ [cytosol] + H2O [cytosol] => ADP [cytosol] + H+ [cytosol] + Phosphate [cytosol] + Cu2+ [extracellular space]
   Genes: WP_038055639.1 or WP_038055657.1

11. Cys Gly transport in via symport
   Cys-Gly [extracellular space] + H+ [extracellular space] => Cys-Gly [cytosol] + H+ [cytosol]

12. D-alanine transport via proton symport
   D-Alanine [extracellular space] + H+ [extracellular space] <=> D-Alanine [cytosol] + H+ [cytosol]
   Genes: WP_038058500.1

13. Dextrin transport in via proton symport
   H+ [extracellular space] + Dextrin [extracellular space] => H+ [cytosol] + Dextrin [cytosol]

14. D-serine transport via proton symport
   H+ [extracellular space] + D-Serine [extracellular space] <=> H+ [cytosol] + D-Serine [cytosol]
   Genes: WP_038058500.1

15. Iron (II) transport via ABC system
   ATP [cytosol] + H2O [cytosol] + Fe2+ [extracellular space] => ADP [cytosol] + Fe2+ [cytosol] + H+ [cytosol] + Phosphate [cytosol]
   Genes: WP_038055516.1 or WP_038057277.1

16. D-galactose transport via ABC system, EC 3.6.3.17
   ATP [cytosol] + H2O [cytosol] + D-Galactose [extracellular space] => ADP [cytosol] + D-Galactose [cytosol] + H+ [cytosol] + Phosphate [cytosol]
   Genes: WP_038058456.1 and WP_038058457.1 and WP_038058458.1

17. D-glucose transport via ABC system, EC 3.6.3.17
   ATP [cytosol] + H2O [cytosol] + D-Glucose [extracellular space] => ADP [cytosol] + D-Glucose [cytosol] + H+ [cytosol] + Phosphate [cytosol]
   Genes: WP_038058456.1 and WP_038058457.1 and WP_038058458.1

18. D-glucuronate transport via proton symport, reversible
   D-Glucuronate [extracellular space] + H+ [extracellular space] <=> D-Glucuronate [cytosol] + H+ [cytosol]

19. Sn-Glycerol 3-phosphate transport via ABC system, EC 3.6.3.20
   ATP [cytosol] + H2O [cytosol] + Glycerol 3-phosphate [extracellular space] => ADP [cytosol] + Glycerol 3-phosphate [cytosol] + H+ [cytosol] + Phosphate [cytosol]
   Genes: WP_038057689.1 and WP_038058478.1 and WP_051946890.1

20. Hexadecanoate transport via proton symport
   H+ [periplasm] + Hexadecanoate (n-C16:0) [periplasm] => H+ [cytosol] + Hexadecanoate (n-C16:0) [cytosol]
   Genes: WP_038057269.1

21. Mercury transport
   Hg2+ [extracellular space] <=> Hg2+ [cytosol]

22. Indoleacetaldehyde transport  extracellular
   Indole 3 acetaldehyde [cytosol] <=> Indole 3 acetaldehyde [extracellular space]

23. Maltose transport via ABC system, EC 3.6.3.19
   ATP [cytosol] + H2O [cytosol] + Maltose [extracellular space] => ADP [cytosol] + H+ [cytosol] + Maltose [cytosol] + Phosphate [cytosol]
   Genes: WP_038058456.1 and WP_038058457.1 and WP_038058458.1

24. Maltotriose transport via ABC system, EC 3.6.3
   ATP [cytosol] + H2O [cytosol] + Maltotriose [extracellular space] => ADP [cytosol] + H+ [cytosol] + Maltotriose [cytosol] + Phosphate [cytosol]
   Genes: WP_038058456.1 and WP_038058457.1 and WP_038058458.1

25. MAN1P transport inout via proton symport
   H+ [extracellular space] + D-Mannose 1-phosphate [extracellular space] <=> H+ [cytosol] + D-Mannose 1-phosphate [cytosol]

26. Mannotetraose transport via ABC transporter
   ATP [cytosol] + H2O [cytosol] + Mannotetraose [extracellular space] => ADP [cytosol] + H+ [cytosol] + Phosphate [cytosol] + Mannotetraose [cytosol]

27. Melibiose transport via ABC system (import)
   ATP [cytosol] + H2O [cytosol] + Melibiose [extracellular space] => ADP [cytosol] + H+ [cytosol] + Melibiose [cytosol] + Phosphate [cytosol]
   Genes: WP_038058456.1 and WP_038058457.1 and WP_038058458.1

28. Magnesium transport in/out via permease (no H+)
   Magnesium [extracellular space] => Magnesium [cytosol]
   Genes: WP_038056981.1

29. Manganese transport via ABC system, EC 3.6.3.35
   ATP [cytosol] + H2O [cytosol] + Mn2+ [extracellular space] => ADP [cytosol] + H+ [cytosol] + Mn2+ [cytosol] + Phosphate [cytosol]
   Genes: WP_038056817.1 and WP_038057726.1 and WP_038059053.1

30. Sodium proton antiporter (H:NA is 2)
   Sodium [cytosol] + 2 H+ [extracellular space] => 2 H+ [cytosol] + Sodium [extracellular space]
   Genes: WP_038057334.1

31. PACt2r
   H+ [extracellular space] + Phenylacetic acid [extracellular space] <=> H+ [cytosol] + Phenylacetic acid [cytosol]

32. Pdima translocase
   Phthiocerol dimycocerosate A (Mtb) [cytosol] => Phthiocerol dimycocerosate A (Mtb) [extracellular space]

33. L phenylalanine reversible transport via proton symport
   H+ [extracellular space] + L-Phenylalanine [extracellular space] <=> H+ [cytosol] + L-Phenylalanine [cytosol]

34. Phosphate transport via ABC system, EC 3.6.3.27
   ATP [cytosol] + H2O [cytosol] + Phosphate [extracellular space] => ADP [cytosol] + H+ [cytosol] + 2 Phosphate [cytosol]
   Genes: WP_081914537.1

35. Sulfate transport via ABC system, EC 3.6.3.25
   ATP [cytosol] + H2O [cytosol] + Sulfate [extracellular space] => ADP [cytosol] + H+ [cytosol] + Phosphate [cytosol] + Sulfate [cytosol]

36. Zinc transport via ABC system, EC 3.6.3.5
   ATP [cytosol] + H2O [cytosol] + Zinc [extracellular space] => ADP [cytosol] + H+ [cytosol] + Phosphate [cytosol] + Zinc [cytosol]
   Genes: WP_038056817.1 and WP_038057726.1 and WP_038059053.1

37. Citrate transport in via Co complex
   Citrate [extracellular space] + Co2+ [extracellular space] + H+ [extracellular space] => Citrate [cytosol] + Co2+ [cytosol] + H+ [cytosol]

38. Cobalt (Co+2) transport via diffusion (extracellular to cytoplasm)
   Co2+ [cytosol] <=> Co2+ [extracellular space]